Citrate cycle (TCA cycle) - Bradyrhizobium pachyrhizi
KEGG pathway bpah00020
Organism: Bradyrhizobium pachyrhizi (Prokaryotes > Bacteria > Alphaproteobacteria > Bradyrhizobium)
Projected from a reference pathway through KEGG orthologs, so not all of it need apply to this organism.
Class: Metabolism > Carbohydrate metabolism

The citrate cycle (TCA cycle, Krebs cycle) is an important aerobic pathway for the final steps of the oxidation of carbohydrates and fatty acids. The cycle starts with acetyl-CoA, the activated form of acetate, derived from glycolysis and pyruvate oxidation for carbohydrates and from beta oxidation of fatty acids. The two-carbon acetyl group in acetyl-CoA is transferred to the four-carbon compound of oxaloacetate to form the six-carbon compound of citrate. In a series of reactions two carbons in citrate are oxidized to CO2 and the reaction pathway supplies NADH for use in the oxidative phosphorylation and other metabolic processes. The pathway also supplies important precursor metabolites including 2-oxoglutarate. At the end of the cycle the remaining four-carbon part is transformed back to oxaloacetate. According to the genome sequence data, many organisms seem to lack genes for the full cycle, but contain genes for specific segments.

Citrate cycle (TCA cycle, Krebs cycle) (module M00009, complete in this genome):
(1) Acetyl-CoA + Oxaloacetate <=> Citrate. Citrate + CoA <=> Acetyl-CoA + H2O + Oxaloacetate (R00351, EC 2.3.3.1). Catalysed by citrate synthase: QA639_40720, QA639_40725, gltA (QA639_23770).
(2) Citrate <=> Isocitrate. Citrate <=> cis-Aconitate + H2O (R01325, EC 4.2.1.3). Catalysed by aconitate hydratase: acnA (QA639_02040). Then: Isocitrate <=> cis-Aconitate + H2O (R01900, EC 4.2.1.3). Catalysed by aconitate hydratase: acnA. Alternatively: Citrate <=> Isocitrate (R01324, EC 4.2.1.3). Catalysed by aconitate hydratase: acnA.
(3) Isocitrate => 2-Oxoglutarate. Isocitrate + NADP+ <=> Oxalosuccinate + NADPH + H+ (R01899, EC 1.1.1.42). Catalysed by isocitrate dehydrogenase: QA639_28005. Then: Oxalosuccinate <=> 2-Oxoglutarate + CO2 (R00268, EC 1.1.1.42). Catalysed by isocitrate dehydrogenase: QA639_28005. Alternatively: Isocitrate + NADP+ <=> 2-Oxoglutarate + CO2 + NADPH + H+ (R00267, EC 1.1.1.42). Catalysed by isocitrate dehydrogenase: QA639_28005.
(4) 2-Oxoglutarate + Enzyme N6-(lipoyl)lysine => [Dihydrolipoyllysine-residue succinyltransferase] S-succinyldihydrolipoyllysine. 2-Oxoglutarate + Thiamin diphosphate <=> 3-Carboxy-1-hydroxypropyl-ThPP + CO2 (R00621, EC 1.2.4.2). Catalysed by 2-oxoglutarate dehydrogenase E1 component: QA639_02105. Then: 3-Carboxy-1-hydroxypropyl-ThPP + Enzyme N6-(lipoyl)lysine <=> [Dihydrolipoyllysine-residue succinyltransferase] S-succinyldihydrolipoyllysine + Thiamin diphosphate (R03316, EC 1.2.4.2). Catalysed by 2-oxoglutarate dehydrogenase E1 component: QA639_02105. Alternatively: 2-Oxoglutarate + Enzyme N6-(lipoyl)lysine <=> [Dihydrolipoyllysine-residue succinyltransferase] S-succinyldihydrolipoyllysine + CO2 (R01700, EC 1.2.4.2). Catalysed by 2-oxoglutarate dehydrogenase E1 component: QA639_02105.
(5) [Dihydrolipoyllysine-residue succinyltransferase] S-succinyldihydrolipoyllysine <=> Succinyl-CoA + Enzyme N6-(dihydrolipoyl)lysine. Succinyl-CoA + Enzyme N6-(dihydrolipoyl)lysine <=> CoA + [Dihydrolipoyllysine-residue succinyltransferase] S-succinyldihydrolipoyllysine (R02570, EC 2.3.1.61). Catalysed by 2-oxoglutarate dehydrogenase E2 component (dihydrolipoamide succinyltransferase): odhB (QA639_02110).
(6) Enzyme N6-(dihydrolipoyl)lysine <=> Enzyme N6-(lipoyl)lysine. Enzyme N6-(dihydrolipoyl)lysine + NAD+ <=> Enzyme N6-(lipoyl)lysine + NADH + H+ (R07618, EC 1.8.1.4). Catalysed by dihydrolipoyl dehydrogenase: lpdA (QA639_02120), lpdA (QA639_23500).
  Alternative to steps 4-5: 2-Oxoglutarate <=> Succinyl-CoA. 2 Reduced ferredoxin + Succinyl-CoA + CO2 + 2 H+ <=> 2 Oxidized ferredoxin + 2-Oxoglutarate + CoA (R01197, EC 1.2.7.11, 1.2.7.3). Catalysed by 2-oxoglutarate/2-oxoacid ferredoxin oxidoreductase subunit alpha: QA639_32030; 2-oxoglutarate/2-oxoacid ferredoxin oxidoreductase subunit beta: QA639_32035.
(7) Succinyl-CoA <=> Succinate. ATP + Succinate + CoA <=> ADP + Orthophosphate + Succinyl-CoA (R00405, EC 6.2.1.5). Catalysed by succinyl-CoA synthetase alpha subunit: sucD (QA639_02100); succinyl-CoA synthetase beta subunit: sucC (QA639_02090).
(8) Succinate <=> Fumarate. Quinone + Succinate <=> Hydroquinone + Fumarate (R02164, EC 1.3.5.1). Catalysed by succinate dehydrogenase flavoprotein subunit: sdhA (QA639_01770); succinate dehydrogenase iron-sulfur subunit: QA639_01765; succinate dehydrogenase cytochrome b subunit: sdhC (QA639_01780); succinate dehydrogenase membrane anchor subunit: sdhD (QA639_01775).
(9) Fumarate <=> (S)-Malate. (S)-Malate <=> Fumarate + H2O (R01082, EC 4.2.1.2). Catalysed by fumarate hydratase, class I: QA639_28240; fumarate hydratase, class II: fumC (QA639_31030).
(10) (S)-Malate <=> Oxaloacetate. (S)-Malate + NAD+ <=> Oxaloacetate + NADH + H+ (R00342, EC 1.1.1.37). Catalysed by malate dehydrogenase: mdh (QA639_02085).

Pyruvate oxidation, pyruvate => acetyl-CoA (module M00307, complete in this genome):
(1) Pyruvate + Thiamin diphosphate => 2-(alpha-Hydroxyethyl)thiamine diphosphate. Pyruvate + Thiamin diphosphate <=> 2-(alpha-Hydroxyethyl)thiamine diphosphate + CO2 (R00014, EC 1.2.4.1). Catalysed by pyruvate dehydrogenase E1 component subunit alpha: pdhA (QA639_23530); pyruvate dehydrogenase E1 component subunit beta: QA639_23525; pyruvate dehydrogenase E1 component: QA639_14625.
(2) 2-(alpha-Hydroxyethyl)thiamine diphosphate + Enzyme N6-(lipoyl)lysine <=> [Dihydrolipoyllysine-residue acetyltransferase] S-acetyldihydrolipoyllysine + Thiamin diphosphate (R03270, EC 1.2.4.1). Catalysed by pyruvate dehydrogenase E1 component subunit alpha: pdhA; pyruvate dehydrogenase E1 component subunit beta: QA639_23525; pyruvate dehydrogenase E1 component: QA639_14625.
(3) [Dihydrolipoyllysine-residue acetyltransferase] S-acetyldihydrolipoyllysine <=> Acetyl-CoA + Enzyme N6-(dihydrolipoyl)lysine. Acetyl-CoA + Enzyme N6-(dihydrolipoyl)lysine <=> CoA + [Dihydrolipoyllysine-residue acetyltransferase] S-acetyldihydrolipoyllysine (R02569, EC 2.3.1.12). Catalysed by pyruvate dehydrogenase E2 component (dihydrolipoyllysine-residue acetyltransferase): QA639_23515.
  Alternative to steps 1-3: Pyruvate => Acetyl-CoA. Pyruvate + CoA + NAD+ <=> Acetyl-CoA + CO2 + NADH + H+ (R00209, EC 1.2.1.104). Catalysed by pyruvate dehydrogenase E1 component subunit alpha: pdhA; pyruvate dehydrogenase E1 component subunit beta: QA639_23525; pyruvate dehydrogenase E1 component: QA639_14625; dihydrolipoyl dehydrogenase: lpdA; pyruvate dehydrogenase E2 component (dihydrolipoyllysine-residue acetyltransferase): QA639_23515. Alternatively: 2 Reduced ferredoxin + Acetyl-CoA + CO2 + 2 H+ <=> 2 Oxidized ferredoxin + Pyruvate + CoA (R01196, EC 1.2.7.11). Catalysed by 2-oxoglutarate/2-oxoacid ferredoxin oxidoreductase subunit alpha: QA639_32030; 2-oxoglutarate/2-oxoacid ferredoxin oxidoreductase subunit beta: QA639_32035.
(4) Enzyme N6-(dihydrolipoyl)lysine <=> Enzyme N6-(lipoyl)lysine. Reaction R07618 (lpdA), as in step 6 of module M00009.

Further reactions:
  Oxaloacetate => Phosphoenolpyruvate. ATP + Oxaloacetate <=> ADP + Phosphoenolpyruvate + CO2 (R00341, EC 4.1.1.49). Catalysed by phosphoenolpyruvate carboxykinase (ATP): QA639_03995.

Modules complete in this genome:
  Citrate cycle, first carbon oxidation, oxaloacetate => 2-oxoglutarate (M00010)
  Citrate cycle, second carbon oxidation, 2-oxoglutarate => oxaloacetate (M00011)
  Gluconeogenesis, oxaloacetate => fructose-6P (M00003)
  Citrate cycle (TCA cycle, Krebs cycle) (M00009)
  Pyruvate oxidation, pyruvate => acetyl-CoA (M00307)
